# Methane metabolism - Kaistella antarctica
KEGG pathway cant00680
Organism: Kaistella antarctica (Prokaryotes > Bacteria > Bacteroidota > Kaistella)
The steps and any description are KEGG's general ones. This genome's genes are matched to them by orthology.
Only part of this genome's gene assignments is listed here.
Class: Metabolism > Energy metabolism

Serine biosynthesis, glycerate-3P => serine (module M00020, partly present)
Step 1: 3-Phospho-D-glycerate => 3-Phosphonooxypyruvate. 3-Phospho-D-glycerate + NAD+ <=> 3-Phosphonooxypyruvate + NADH + H+ (R01513, EC 1.1.1.95). Catalysed by D-3-phosphoglycerate dehydrogenase / 2-oxoglutarate reductase: serA_1 (NCTC13489_00449), serA_2 (NCTC13489_02378), serA_3 (NCTC13489_02927).
Step 2: 3-Phosphonooxypyruvate => O-Phospho-L-serine. O-Phospho-L-serine + 2-Oxoglutarate <=> 3-Phosphonooxypyruvate + L-Glutamate (R04173, EC 2.6.1.52). Catalysed by phosphoserine aminotransferase: serC (NCTC13489_00450).
Step 3: O-Phospho-L-serine => L-Serine. Reaction R00582.

Formaldehyde assimilation, xylulose monophosphate pathway (module M00344, partly present)
Step 1: Formaldehyde => Glycerone. Reaction R01440.
Step 2: Glycerone => Glycerone phosphate. Reaction R01011.
Step 3: Glycerone phosphate <=> D-Fructose 1,6-bisphosphate. D-Fructose 1,6-bisphosphate <=> Glycerone phosphate + D-Glyceraldehyde 3-phosphate (R01068, EC 4.1.2.13). Catalysed by fructose-bisphosphate aldolase, class II: fbaA (NCTC13489_02264).
Step 4: D-Fructose 1,6-bisphosphate => D-Fructose 6-phosphate. D-Fructose 1,6-bisphosphate + H2O <=> D-Fructose 6-phosphate + Orthophosphate (R00762, EC 3.1.3.11). Catalysed by fructose-1,6-bisphosphatase I: fbp (NCTC13489_02791).

Further reactions
  Glycine => L-Serine. 5,10-Methylenetetrahydrofolate + Glycine + H2O <=> Tetrahydrofolate + L-Serine (R00945, EC 2.1.2.1). Catalysed by glycine hydroxymethyltransferase: glyA2 (NCTC13489_01595).
  2-Phospho-D-glycerate <=> Phosphoenolpyruvate. 2-Phospho-D-glycerate <=> Phosphoenolpyruvate + H2O (R00658, EC 4.2.1.11). Catalysed by enolase 1/2/3: eno (NCTC13489_02563).
  Phosphoenolpyruvate => Oxaloacetate. Orthophosphate + Oxaloacetate <=> H2O + Phosphoenolpyruvate + CO2 (R00345, EC 4.1.1.31). Catalysed by phosphoenolpyruvate carboxylase: ppc_1 (NCTC13489_00124), ppc_2 (NCTC13489_01396).
  Oxaloacetate => (S)-Malate. (S)-Malate + NAD+ <=> Oxaloacetate + NADH + H+ (R00342, EC 1.1.1.37). Catalysed by malate dehydrogenase: mdh (NCTC13489_02732).
  Coenzyme M 7-mercaptoheptanoylthreonine-phosphate heterodisulfide => Coenzyme B + Coenzyme M. Coenzyme M 7-mercaptoheptanoylthreonine-phosphate heterodisulfide + Dihydromethanophenazine <=> Coenzyme B + Coenzyme M + Methanophenazine (R04540, EC 1.8.98.1). Catalysed by heterodisulfide reductase subunit D: NCTC13489_02356.
  Acetate <=> Acetyl-CoA. ATP + Acetate + CoA <=> AMP + Diphosphate + Acetyl-CoA (R00235, EC 6.2.1.1). Catalysed by acetyl-CoA synthetase: acsA_1 (NCTC13489_00401).
  (2R)-3-Sulfolactate => 3-Sulfopyruvate. (2R)-3-Sulfolactate + NAD+ <=> 3-Sulfopyruvate + NADH + H+ (R07136, EC 1.1.1.37). Catalysed by malate dehydrogenase: mdh.
  D-Fructose 6-phosphate => D-Fructose 1,6-bisphosphate. ATP + D-Fructose 6-phosphate <=> ADP + D-Fructose 1,6-bisphosphate (R00756, EC 2.7.1.11). Catalysed by 6-phosphofructokinase 1: pfkA (NCTC13489_01182).
  L-Serine => 5,10-Methylenetetrahydromethanopterin. L-Serine + 5,6,7,8-Tetrahydromethanopterin <=> 5,10-Methylenetetrahydromethanopterin + Glycine + H2O (R09099, EC 2.1.2.1). Catalysed by glycine hydroxymethyltransferase: glyA2.
  2-Phospho-D-glycerate <=> 3-Phospho-D-glycerate (R01518, EC 5.4.2.12). Catalysed by 2,3-bisphosphoglycerate-independent phosphoglycerate mutase: gpmI (NCTC13489_00761).
  Trimethylamine => Trimethylamine N-oxide. Trimethylamine + NADPH + H+ + Oxygen <=> Trimethylamine N-oxide + NADP+ + H2O (R05623, EC 1.14.13.148). Catalysed by trimethylamine monooxygenase: pamO (NCTC13489_02194).
